UMP biosynthesis via salvage pathway in Phototrophicus methaneseepsis

Class: Pyrimidine metabolism. Proteins placed by automatic annotation (unreviewed entries).

Sub-pathway: UMP from uracil
Step 1 of 1: uracil phosphoribosyltransferase (EC 2.4.2.9). Genes: upp (G4Y79_15730, A0A7S8E687)
  UMP + diphosphate = 5-phospho-alpha-D-ribose 1-diphosphate + uracil [RHEA:13017]

Sub-pathway: UMP from uridine
Step 1 of 1: uridine/cytidine kinase (EC 2.7.1.48). Genes: udk (G4Y79_14850, A0A7S8IDN2)
  cytidine + ATP = CMP + ADP + H(+) [RHEA:24674]
  uridine + ATP = UMP + ADP + H(+) [RHEA:16825]
